One subsystem of AGORA2 Pseudomonas nitroreducens HBP1, a genome-scale metabolic model of Pseudomonas nitroreducens HBP1, version 2.01: 42 reactions and 75 genes.
Reactions are grouped by the subsystem they have in other AGORA2 strains.

1. trans-4-Hydroxy-L-proline 2-epimerase, EC 5.1.1.8
   trans-4-hydroxy-L-proline <-> cis-4-Hydroxy-D-proline  (cytoplasm)
   Genes: g.214879.CDS.3587

2. cis-4-Hydroxy-D-proline:oxygen oxidoreductase (deaminating), EC 1.4.3.3
   cis-4-Hydroxy-D-proline + O2 -> 1-Pyrroline-4-hydroxy-2-carboxylate + Hydrogen peroxide + H+  (cytoplasm)
   Genes: g.214879.CDS.3224

3. 1-Pyrroline-4-hydroxy-2-carboxylate aminohydrolase (decyclizing), EC 3.5.4.22
   1-Pyrroline-4-hydroxy-2-carboxylate + H2O + H+ <-> 2,5-Dioxopentanoate + Ammonium  (cytoplasm)
   Genes: g.214879.CDS.3182 or g.214879.CDS.2272

4. 5-deoxyadenosine nuclosidase
   5-Deoxyadenosine + H2O -> 5-deoxyribose + Adenine  (cytoplasm)

5. Adenosylmethionine Decarboxylase, EC 4.1.1.50
   S-Adenosyl-L-methionine + H+ <-> S-Adenosylmethioninamine + CO2  (cytoplasm)
   Genes: g.214879.CDS.1126

6. allophanate hydrolase, EC 3.5.1.54
   Allophanate + H2O + 3 H+ -> 2 CO2 + 2 Ammonium  (cytoplasm)
   Genes: g.214879.CDS.7154 or g.214879.CDS.7242 or (g.214879.CDS.5036 and (g.214879.CDS.5237 or g.214879.CDS.5252))

7. amidase, EC 3.5.1.4
   4-Guanidinobutanamide + H2O -> 4-Guanidinobutanoate + Ammonium  (cytoplasm)
   Genes: g.214879.CDS.5751 or g.214879.CDS.4634

8. amidase, EC 3.5.1.4
   H2O + 2-Phenylacetamide -> Ammonium + phenylacetate  (cytoplasm)
   Genes: g.214879.CDS.4634 or g.214879.CDS.5751

9. amidase, EC 3.5.1.4
   Acetamide + H2O -> Acetate + Ammonium  (cytoplasm)
   Genes: g.214879.CDS.4634 or g.214879.CDS.5751

10. amidase, EC 3.5.1.4
   Acrylamide + H2O -> acrylate + Ammonium  (cytoplasm)
   Genes: g.214879.CDS.5751 or g.214879.CDS.4634

11. Arginine deiminase, EC 3.5.3.6
   L-arginine + H2O -> L-citrulline + Ammonium  (cytoplasm)
   Genes: g.214879.CDS.97 or g.214879.CDS.6074 or g.214879.CDS.97 or g.214879.CDS.6074

12. arginine decarboxylase, EC 4.1.1.19
   L-arginine + H+ -> agmatinium(2+) + CO2  (cytoplasm)
   Genes: g.214879.CDS.6631 or g.214879.CDS.4960

13. Agmantine deiminase, EC 3.5.3.12
   agmatinium(2+) + H2O -> N-Carbamoylputrescine + Ammonium  (cytoplasm)
   Genes: g.214879.CDS.373 or g.214879.CDS.2184 or g.214879.CDS.619 or g.214879.CDS.92

14. N-Carbamoylputrescine amidase, EC 3.5.1.53
   H2O + 2 H+ + N-Carbamoylputrescine -> CO2 + Ammonium + Putrescine  (cytoplasm)
   Genes: g.214879.CDS.943

15. agmatinase, EC 3.5.3.11
   agmatinium(2+) + H2O -> Putrescine + Urea  (cytoplasm)
   Genes: g.214879.CDS.6047 or g.214879.CDS.4736 or g.214879.CDS.6124 or g.214879.CDS.2680

16. urease, EC 3.5.1.5
   H2O + 2 H+ + Urea -> CO2 + 2 Ammonium  (cytoplasm)
   Genes: (g.214879.CDS.5890 and g.214879.CDS.5200 and g.214879.CDS.5889) or (g.214879.CDS.5408 and g.214879.CDS.5174 and g.214879.CDS.5045 and (g.214879.CDS.5448 or g.214879.CDS.4970))

17. Arginine succinyltransferase, EC 2.3.1.109
   L-arginine + Succinyl-CoA -> CoA + H+ + N2-Succinyl-L-arginine  (cytoplasm)
   Genes: g.214879.CDS.5790

18. Succinylarginine dihydrolase, EC 2.6.1.69
   2 H2O + 2 H+ + N2-Succinyl-L-arginine -> CO2 + 2 Ammonium + N2-Succinyl-L-ornithine  (cytoplasm)
   Genes: g.214879.CDS.5490 or g.214879.CDS.5392 or g.214879.CDS.6074 or g.214879.CDS.97

19. Succinylornithine transaminase, EC 2.6.1.81
   2-Oxoglutarate + N2-Succinyl-L-ornithine -> L-glutamate + N2-Succinyl-L-glutamate 5-semialdehyde  (cytoplasm)
   Genes: g.214879.CDS.5115

20. glutamate 5-kinase, EC 2.7.2.11
   ATP + L-glutamate -> ADP + L-Glutamate 5-phosphate  (cytoplasm)
   Genes: g.214879.CDS.1457

21. Glutamate-5-semialdehyde dehydrogenase, reversible, EC 1.2.1.41
   L-Glutamate 5-phosphate + H+ + NADPH <-> L-Glutamate 5-semialdehyde + NADP+ + phosphate  (cytoplasm)
   Genes: g.214879.CDS.2052

22. ornithine transacetylase, EC 2.3.1.35
   N(2)-acetyl-L-ornithine + L-glutamate <-> N-acetyl-L-glutamate(2-) + Ornithine  (cytoplasm)
   Genes: g.214879.CDS.2234

23. acetylglutamate kinase, EC 2.7.2.8
   N-acetyl-L-glutamate(2-) + ATP -> N-acetyl-L-gamma-glutamyl phosphate(3-) + ADP  (cytoplasm)
   Genes: g.214879.CDS.12 or g.214879.CDS.12

24. putative succinylornthine synthesis (hypothetical reaction)
   Ornithine + Succinate -> H2O + N2-Succinyl-L-ornithine  (cytoplasm)

25. ornithine cyclodeaminase, EC 4.3.1.12
   Ornithine -> Ammonium + L-proline  (cytoplasm)
   Genes: g.214879.CDS.2850 or g.214879.CDS.5474 or g.214879.CDS.2965 or g.214879.CDS.4423

26. L-ProlineNADP+ 5-oxidoreductase, EC 1.5.1.2
   NADP+ + L-proline <-> 1-Pyrroline-5-carboxylate + 2 H+ + NADPH  (cytoplasm)
   Genes: g.214879.CDS.6270

27. L-ProlineNAD+ 5-Oxidoreductase, EC 1.5.1.2, 1.5.99.8
   NAD+ + L-proline -> 1-Pyrroline-5-carboxylate + 2 H+ + NADH  (cytoplasm)
   Genes: g.214879.CDS.6270

28. Proline Dehydrogenase, EC 1.5.-.-, 1.5.99.8
   FAD + L-proline -> 1-Pyrroline-5-carboxylate + FADH2 + H+  (cytoplasm)
   Genes: g.214879.CDS.3326

29. proline racemase, EC 5.1.1.4
   L-proline <-> D-proline  (cytoplasm)
   Genes: g.214879.CDS.3587

30. Succinylglutamic semialdehyde dehydrogenase, EC 1.2.1.71
   H2O + NAD+ + N2-Succinyl-L-glutamate 5-semialdehyde -> 2 H+ + NADH + N2-Succinyl-L-glutamate  (cytoplasm)
   Genes: g.214879.CDS.5688

31. Succinylglutamate desuccinylase, EC 3.5.1.96
   H2O + N2-Succinyl-L-glutamate -> L-glutamate + Succinate  (cytoplasm)
   Genes: g.214879.CDS.5808 or g.214879.CDS.5808

32. Carbamate kinase, EC 2.7.2.2
   ATP + CO2 + Ammonium <-> ADP + Carbamoyl phosphate + 2 H+  (cytoplasm)
   Genes: g.214879.CDS.599

33. N-acetylornithine carbamoyltransferase, EC 2.1.3.9
   N(2)-acetyl-L-ornithine + Carbamoyl phosphate -> N-Acetyl-L-citrulline + phosphate  (cytoplasm)
   Genes: g.214879.CDS.2835

34. L-Erythro-4-Hydroxyglutamate:2-Oxoglutarate Aminotransferase, EC 2.6.1.1
   2-Oxoglutarate + erythro-4-hydroxy-L-glutamate(1-) -> 4-hydroxy-2-oxoglutarate(2-) + L-glutamate  (cytoplasm)
   Genes: g.214879.CDS.3465 or g.214879.CDS.860 or g.214879.CDS.25 or g.214879.CDS.3161 or g.214879.CDS.4251 or g.214879.CDS.460 or g.214879.CDS.6003 or g.214879.CDS.5993 or g.214879.CDS.2061 or g.214879.CDS.6579 or g.214879.CDS.3906 or g.214879.CDS.4151 or g.214879.CDS.6608 or g.214879.CDS.803 or g.214879.CDS.7131 or g.214879.CDS.1735

35. 2-dehydro-3-deoxy-phosphogluconate aldolase, EC 4.1.2.14
   4-hydroxy-2-oxoglutarate(2-) <-> glyoxylate + Pyruvate  (cytoplasm)
   Genes: ((g.214879.CDS.6273 or g.214879.CDS.5129) and (g.214879.CDS.6273 or g.214879.CDS.5129)) or g.214879.CDS.6273 or g.214879.CDS.5129

36. gamma-glutamyl-gamma aminobutyric acid dehydrogenase, EC 1.2.1.-
   gamma-glutamyl-gamma-butyraldehyde + H2O + NADP+ <-> gamma-glutamyl-gamma aminobutyric acid + 2 H+ + NADPH  (cytoplasm)
   Genes: g.214879.CDS.6917 or g.214879.CDS.6567

37. Gamma-glutamyl-gamma aminobutyric acid dehydrogenase, NAD, EC 1.2.1.-
   gamma-glutamyl-gamma-butyraldehyde + H2O + NAD+ <-> gamma-glutamyl-gamma aminobutyric acid + 2 H+ + NADH  (cytoplasm)
   Genes: g.214879.CDS.6567 or g.214879.CDS.6917

38. 5-Methylthioadenosine Phosphorylase, EC 2.4.2.28
   5-Methylthioadenosine + phosphate -> 5-Methylthio-5-deoxy-D-ribose 1-phosphate + Adenine  (cytoplasm)
   Genes: g.214879.CDS.6835

39. 5-Methylthioribose-1-Phosphate Isomerase, EC 5.3.1.23
   5-Methylthio-5-deoxy-D-ribose 1-phosphate <-> 5-Methylthio-5-deoxy-D-ribulose 1-phosphate  (cytoplasm)
   Genes: g.214879.CDS.6041

40. 5-Methylthio-5-Deoxy-D-Ribulose 1-Phosphate Dehydratase, EC 4.2.1.109
   5-Methylthio-5-deoxy-D-ribulose 1-phosphate -> 2,3-diketo-5-methylthio-1-phosphopentane + H2O  (cytoplasm)
   Genes: g.214879.CDS.2766 or g.214879.CDS.4065

41. Proline dehydrogenase (trans-4-Hydroxy-L-proline), EC 1.5.99.8
   trans-4-hydroxy-L-proline + FAD <-> L-1-Pyrroline-3-hydroxy-5-carboxylate + FADH2 + H+  (cytoplasm)
   Genes: g.214879.CDS.3326

42. N-succinyl-L-citrulline desuccinylase (spontaneous)
   H2O + N-succinyl-L-citrulline -> L-citrulline + H+ + Succinate  (cytoplasm)

Subsystem: Arginine and proline metabolism